# Citrate cycle (TCA cycle) - Fenollaria massiliensis
KEGG pathway fms00020
Organism: Fenollaria massiliensis (Prokaryotes > Bacteria > Clostridia > Fenollaria)
Derived from the reference map by orthology, which does not show that the pathway is active here.
Only part of this genome's gene assignments is listed here.
Class: Metabolism > Carbohydrate metabolism

Reactions
Enzyme N6-(dihydrolipoyl)lysine <=> Enzyme N6-(lipoyl)lysine. Enzyme N6-(dihydrolipoyl)lysine + NAD+ <=> Enzyme N6-(lipoyl)lysine + NADH + H+ (R07618, EC 1.8.1.4). Catalysed by dihydrolipoyl dehydrogenase: lpdA (M1R53_03120).
Fumarate <=> (S)-Malate. (S)-Malate <=> Fumarate + H2O (R01082, EC 4.2.1.2). Catalysed by fumarate hydratase subunit alpha: M1R53_04080; fumarate hydratase subunit beta: M1R53_04085.
Pyruvate <=> Acetyl-CoA. 2 Reduced ferredoxin + Acetyl-CoA + CO2 + 2 H+ <=> 2 Oxidized ferredoxin + Pyruvate + CoA (R01196, EC 1.2.7.1). Catalysed by pyruvate-ferredoxin/flavodoxin oxidoreductase: nifJ (M1R53_05455).

Modules complete in this genome
Pyruvate oxidation, pyruvate => acetyl-CoA (M00307)
